Pathway: Pantothenate and CoA biosynthesis - Neisseria musculi
KEGG pathway nmus00770
Organism: Neisseria musculi (Prokaryotes > Bacteria > Betaproteobacteria > Neisseria)
The steps and any description are KEGG's general ones. This genome's genes are matched to them by orthology.
Class: Metabolism > Metabolism of cofactors and vitamins

## Coenzyme A biosynthesis, pantothenate => CoA (module M00120, complete in this genome)
Step 1: Pantothenate => D-4'-Phosphopantothenate. ATP + Pantothenate <=> ADP + D-4'-Phosphopantothenate (R03018, EC 2.7.1.33). Catalysed by biotin---[acetyl-CoA-carboxylase] ligase / type III pantothenate kinase: H7A79_1751.
Step 2: D-4'-Phosphopantothenate => (R)-4'-Phosphopantothenoyl-L-cysteine. CTP + D-4'-Phosphopantothenate + L-Cysteine <=> CMP + Diphosphate + (R)-4'-Phosphopantothenoyl-L-cysteine (R04231, EC 6.3.2.5). Catalysed by phosphopantothenoylcysteine decarboxylase / phosphopantothenate---cysteine ligase: coaBC (H7A79_0384).
Step 3: (R)-4'-Phosphopantothenoyl-L-cysteine => Pantetheine 4'-phosphate. (R)-4'-Phosphopantothenoyl-L-cysteine <=> Pantetheine 4'-phosphate + CO2 (R03269, EC 4.1.1.36). Catalysed by phosphopantothenoylcysteine decarboxylase / phosphopantothenate---cysteine ligase: coaBC.
Step 4: Pantetheine 4'-phosphate <=> Dephospho-CoA. ATP + Pantetheine 4'-phosphate <=> Diphosphate + Dephospho-CoA (R03035, EC 2.7.7.3). Catalysed by pantetheine-phosphate adenylyltransferase: coaD (H7A79_2579).
Step 5: Dephospho-CoA => CoA. ATP + Dephospho-CoA <=> ADP + CoA (R00130, EC 2.7.1.24). Catalysed by dephospho-CoA kinase: coaE (H7A79_1819).

## Pantothenate biosynthesis, valine/L-aspartate => pantothenate (module M00119, partly present)
Step 1: L-Valine <=> 3-Methyl-2-oxobutanoic acid. L-Valine + 2-Oxoglutarate <=> 3-Methyl-2-oxobutanoic acid + L-Glutamate (R01214, EC 2.6.1.42). Catalysed by branched-chain amino acid aminotransferase: ilvE (H7A79_0312).
Step 2: 3-Methyl-2-oxobutanoic acid => 2-Dehydropantoate. 5,10-Methylenetetrahydrofolate + 3-Methyl-2-oxobutanoic acid + H2O <=> Tetrahydrofolate + 2-Dehydropantoate (R01226, EC 2.1.2.11). Catalysed by 3-methyl-2-oxobutanoate hydroxymethyltransferase: panB (H7A79_0293).
Step 3: 2-Dehydropantoate <=> (R)-Pantoate. Reaction R02472. No gene is listed for this step.
Step 4: New starting compound: L-Aspartate => beta-Alanine. L-Aspartate <=> beta-Alanine + CO2 (R00489, EC 4.1.1.11). Catalysed by aspartate 1-decarboxylase: panD (H7A79_2522).
Step 5: (R)-Pantoate + beta-Alanine => Pantothenate. ATP + (R)-Pantoate + beta-Alanine <=> AMP + Diphosphate + Pantothenate (R02473, EC 6.3.2.1). Catalysed by pantoate--beta-alanine ligase: panC (H7A79_0294).

## Further reactions
  3-Aminopropanal => beta-Alanine. 3-Aminopropanal + NAD+ + H2O <=> beta-Alanine + NADH + H+ (R00904, EC 1.2.1.3). Catalysed by aldehyde dehydrogenase (NAD+): H7A79_2108.
  CoA + Apo-[acyl-carrier protein] => Acyl-carrier protein + Adenosine 3',5'-bisphosphate. CoA + Apo-[acyl-carrier protein] <=> Adenosine 3',5'-bisphosphate + Acyl-carrier protein (R01625, EC 2.7.8.7, 2.7.8.-). Catalysed by holo-[acyl-carrier protein] synthase: acpS (H7A79_0359); 4'-phosphopantetheinyl transferase: H7A79_2260.
  Pyruvate => (S)-2-Acetolactate. (S)-2-Acetolactate + CO2 <=> 2 Pyruvate (R00226, EC 2.2.1.6). Catalysed by acetolactate synthase I/II/III large subunit: ilvB (H7A79_1473); acetolactate synthase I/III small subunit: ilvN (H7A79_1474).
  (S)-2-Acetolactate => (R)-2,3-Dihydroxy-3-methylbutanoate. (R)-2,3-Dihydroxy-3-methylbutanoate + NADP+ <=> (S)-2-Acetolactate + NADPH + H+ (R04439, EC 1.1.1.86). Catalysed by ketol-acid reductoisomerase: ilvC (H7A79_1476).
  (R)-2,3-Dihydroxy-3-methylbutanoate => 3-Methyl-2-oxobutanoic acid. (R)-2,3-Dihydroxy-3-methylbutanoate <=> 3-Methyl-2-oxobutanoic acid + H2O (R04441, EC 4.2.1.9). Catalysed by dihydroxy-acid dehydratase: ilvD (H7A79_0289).
  Pantetheine => Pantetheine 4'-phosphate. ATP + Pantetheine <=> ADP + Pantetheine 4'-phosphate (R02971, EC 2.7.1.33). Catalysed by biotin---[acetyl-CoA-carboxylase] ligase / type III pantothenate kinase: H7A79_1751.
  N-((R)-Pantothenoyl)-L-cysteine => (R)-4'-Phosphopantothenoyl-L-cysteine. ATP + N-((R)-Pantothenoyl)-L-cysteine <=> ADP + (R)-4'-Phosphopantothenoyl-L-cysteine (R04391, EC 2.7.1.33). Catalysed by biotin---[acetyl-CoA-carboxylase] ligase / type III pantothenate kinase: H7A79_1751.

## Modules complete in this genome
  Valine/isoleucine biosynthesis, pyruvate => valine / 2-oxobutanoate => isoleucine (M00019)
  Coenzyme A biosynthesis, pantothenate => CoA (M00120)
